Chlorella Ohadii GEM (fayazsoleymani/c_ohadii_GEM): Fructose and mannose metabolism
Organism: Chlorella ohadii
16 reactions and 17 genes.
The model file names no subsystems; reactions are grouped by the subsystem or pathway that their identifiers have in BiGG, VMH, KEGG or MetaCyc, so a group may be only a fragment of its pathway.

- glycerone phosphate + D-glyceraldehyde 3-phosphate -> beta-D-Fructose 1,6-bisphosphate in the cytoplasm. beta-D-fructose-1,6-bisphosphate D-glyceraldehyde-3-phosphate-lyase (glycerone-phosphate-forming), encoded by KAI7840511.1 or KAI7838013.1 or KAI7844816.1 or KAI7838012.1 or KAI7840764.1.
- beta-D-Fructose 1,6-bisphosphate + H2O -> beta-D-Fructose 6-phosphate + phosphoric acid in the cytoplasm. beta-D-Fructose 1,6-bisphosphate 1-phosphohydrolase, encoded by KAI7839213.1 and KAI7842573.1.
- beta-D-Fructose 6-phosphate + diphosphate -> beta-D-Fructose 1,6-bisphosphate + phosphoric acid in the cytoplasm. diphosphate:beta-D-fructose-6-phosphate 1-phosphotransferase, encoded by KAI7839314.1 or KAI7839309.1.
- beta-D-Fructose 6-phosphate + ADP -> D-Fructose + ATP in the cytoplasm. ATP:D-fructose 6-phosphotransferase, encoded by KAI7840174.1 or KAI7846208.1.
- beta-D-Fructose 6-phosphate -> D-Mannose 6-phosphate in the cytoplasm. D-mannose-6-phosphate aldose-ketose-isomerase, encoded by KAI7837538.1.
- beta-D-Fructose 6-phosphate + ATP -> beta-D-Fructose 1,6-bisphosphate + ADP in the cytoplasm. ATP:D-fructose-6-phosphate 1-phosphotransferase, encoded by KAI7843877.1 or KAI7842609.1 or KAI7838960.1 or KAI7844542.1 or KAI7839314.1 or KAI7839309.1. Closed in the default model.
- NADP+ + L-Rhamnose -> H+ + NADPH + L-RHAMNONO-14-LACTONE in the mitochondrion. L-rhamnose:NADP+ 1-oxidoreductase, encoded by KAI7835503.1. Closed in the default model.
- NAD+ + L-Rhamnose -> H+ + NADH + L-RHAMNONO-14-LACTONE in the mitochondrion. L-rhamnose:NAD+ 1-oxidoreductase, encoded by KAI7835503.1. Closed in the default model.
- 1.69793e-05 prot_KAI7840058.1 + pmet_R01787 -> in the 0. alpha-D-Glucose:NADP+ 1-oxidoreductase, no gene assigned.
- 7.02897e-05 prot_KAI7845264.1 + pmet_R01787 -> in the 0. alpha-D-Glucose:NADP+ 1-oxidoreductase, no gene assigned.
- 2.30733e-05 prot_KAI7845401.1 + pmet_R01787 -> in the 0. alpha-D-Glucose:NADP+ 1-oxidoreductase, no gene assigned.
- 3.55644e-05 prot_KAI7845228.1 + pmet_R01787 -> in the 0. alpha-D-Glucose:NADP+ 1-oxidoreductase, no gene assigned.
- 1.43173e-05 prot_KAI7840058.1 [0] + pmet_R01787 [boundary] ->. alpha-D-Glucose:NADP+ 1-oxidoreductase, no gene assigned.
- 0.000101285 prot_KAI7845264.1 [0] + pmet_R01787 [boundary] ->. alpha-D-Glucose:NADP+ 1-oxidoreductase, no gene assigned.
- 2.17397e-05 prot_KAI7845401.1 [0] + pmet_R01787 [boundary] ->. alpha-D-Glucose:NADP+ 1-oxidoreductase, no gene assigned.
- 2.80278e-05 prot_KAI7845228.1 [0] + pmet_R01787 [boundary] ->. alpha-D-Glucose:NADP+ 1-oxidoreductase, no gene assigned.

Genes: KAI7839314.1, KAI7839309.1, KAI7839213.1, KAI7842573.1, KAI7840174.1, KAI7846208.1, KAI7840511.1, KAI7838013.1, KAI7844816.1, KAI7838012.1, KAI7840764.1, KAI7837538.1, KAI7843877.1, KAI7842609.1, KAI7838960.1, KAI7844542.1, KAI7835503.1